Organism: Mesobacillus zeae. Proteins placed by automatic annotation (unreviewed entries).

Sub-pathway: UDP from UMP (UMPK route)
Step 1 of 1: UMP kinase (EC 2.7.4.22). Genes: pyrH (D1970_04095, A0A398BDP0)
  UMP + ATP = UDP + ADP [RHEA:24400]

Sub-pathway: CTP from UDP
Step 2 of 2: CTP synthase (glutamine hydrolyzing) (EC 6.3.4.2). Genes: pyrG (D1970_06400, A0A398BBF7)
  UTP + L-glutamine + ATP + H2O = CTP + L-glutamate + ADP + phosphate + 2 H(+) [RHEA:26426]
  UTP + NH4(+) + ATP = CTP + ADP + phosphate + 2 H(+) [RHEA:16597]
  L-glutamine + H2O = L-glutamate + NH4(+) [RHEA:15889]

Pathway: CTP biosynthesis via de novo pathway (pyrimidine metabolism) in Mesobacillus zeae.
